Pathway: Arginine biosynthesis - Vreelandella sulfidaeris
KEGG pathway hsr00220
Organism: Vreelandella sulfidaeris (Prokaryotes > Bacteria > other Gammaproteobacteria > Vreelandella)
Projected from a reference pathway through KEGG orthologs, so not all of it need apply to this organism.
Class: Metabolism > Amino acid metabolism

## Arginine biosynthesis, ornithine => arginine (module M00844, complete in this genome)
(1) Carbamoyl phosphate + L-Ornithine => L-Citrulline. Carbamoyl phosphate + L-Ornithine <=> Orthophosphate + L-Citrulline (R01398, EC 2.1.3.3). Catalysed by ornithine carbamoyltransferase: argF (HSBAA_41610).
(2) L-Citrulline + L-Aspartate => N-(L-Arginino)succinate. ATP + L-Citrulline + L-Aspartate <=> AMP + Diphosphate + N-(L-Arginino)succinate (R01954, EC 6.3.4.5). Catalysed by argininosuccinate synthase: HSBAA_28290, HSBAA_28300.
(3) N-(L-Arginino)succinate => L-Arginine + Fumarate. N-(L-Arginino)succinate <=> Fumarate + L-Arginine (R01086, EC 4.3.2.1). Catalysed by argininosuccinate lyase: HSBAA_64730.

## Arginine biosynthesis, glutamate => acetylcitrulline => arginine (module M00845, partly present)
(1) L-Glutamate => N-Acetyl-L-glutamate. Acetyl-CoA + L-Glutamate <=> CoA + N-Acetyl-L-glutamate (R00259, EC 2.3.1.1). Catalysed by glutamate N-acetyltransferase / amino-acid N-acetyltransferase: HSBAA_24940; amino-acid N-acetyltransferase: HSBAA_11250; N-acetylglutamate synthase: HSBAA_44950.
(2) N-Acetyl-L-glutamate => N-Acetyl-L-glutamate 5-phosphate. ATP + N-Acetyl-L-glutamate <=> ADP + N-Acetyl-L-glutamate 5-phosphate (R02649, EC 2.7.2.8). Catalysed by acetylglutamate kinase: HSBAA_06880.
(3) N-Acetyl-L-glutamate 5-phosphate => N-Acetyl-L-glutamate 5-semialdehyde. Reaction R03443. No gene is listed for this step.
(4) N-Acetyl-L-glutamate 5-semialdehyde => N-Acetylornithine. N-Acetylornithine + 2-Oxoglutarate <=> N-Acetyl-L-glutamate 5-semialdehyde + L-Glutamate (R02283, EC 2.6.1.11). Catalysed by acetylornithine/N-succinyldiaminopimelate aminotransferase: HSBAA_46860.
(5) N-Acetylornithine + Carbamoyl phosphate => N-Acetyl-L-citrulline. Reaction R07245. No gene is listed for this step.
(6) N-Acetyl-L-citrulline => L-Citrulline. N-Acetyl-L-citrulline + H2O <=> Acetate + L-Citrulline (R09107, EC 3.5.1.16). Catalysed by acetylornithine deacetylase: HSBAA_03970.
(7) L-Citrulline + L-Aspartate => N-(L-Arginino)succinate. Reaction R01954 (HSBAA_28290, HSBAA_28300), as in step 2 of module M00844.
(8) N-(L-Arginino)succinate => L-Arginine + Fumarate. Reaction R01086 (HSBAA_64730), as in step 3 of module M00844.

## Ornithine biosynthesis, glutamate => ornithine (module M00028, partly present)
(1) L-Glutamate => N-Acetyl-L-glutamate. Reaction R00259 (HSBAA_24940, HSBAA_11250, HSBAA_44950), as in step 1 of module M00845.
(2) N-Acetyl-L-glutamate => N-Acetyl-L-glutamate 5-phosphate. Reaction R02649 (HSBAA_06880), as in step 2 of module M00845.
(3) N-Acetyl-L-glutamate 5-phosphate => N-Acetyl-L-glutamate 5-semialdehyde. Reaction R03443. No gene is listed for this step.
(4) N-Acetyl-L-glutamate 5-semialdehyde => N-Acetylornithine. Reaction R02283 (HSBAA_46860), as in step 4 of module M00845.
(5) N-Acetylornithine => L-Ornithine. N-Acetylornithine + H2O <=> Acetate + L-Ornithine (R00669, EC 3.5.1.16). Catalysed by acetylornithine deacetylase: HSBAA_03970. Alternatively: N-Acetylornithine + L-Glutamate <=> L-Ornithine + N-Acetyl-L-glutamate (R02282, EC 2.3.1.35). Catalysed by glutamate N-acetyltransferase / amino-acid N-acetyltransferase: HSBAA_24940.

## Ornithine-ammonia cycle (module M00978, partly present)
(1) Ammonia => L-Glutamine. ATP + L-Glutamate + Ammonia <=> ADP + Orthophosphate + L-Glutamine (R00253, EC 6.3.1.2). Catalysed by glutamine synthetase: HSBAA_03680.
(2) L-Glutamine => Carbamoyl phosphate. 2 ATP + L-Glutamine + HCO3- + H2O <=> 2 ADP + Orthophosphate + L-Glutamate + Carbamoyl phosphate (R00575, EC 6.3.5.5). Catalysed by carbamoyl-phosphate synthase large subunit: HSBAA_05270, HSBAA_05280; carbamoyl-phosphate synthase small subunit: carA (HSBAA_05250).
(3) Carbamoyl phosphate => L-Citrulline. Reaction R01398 (argF), as in step 1 of module M00844.
(4) L-Citrulline => N-(L-Arginino)succinate. Reaction R01954 (HSBAA_28290, HSBAA_28300), as in step 2 of module M00844.
(5) N-(L-Arginino)succinate => L-Arginine. Reaction R01086 (HSBAA_64730), as in step 3 of module M00844.
(6) L-Arginine => CO2 + Ammonia. Reaction R13308. No gene is listed for this step.

## Further reactions
L-Glutamate <=> Ammonia. L-Glutamate + NADP+ + H2O <=> 2-Oxoglutarate + Ammonia + NADPH + H+ (R00248, EC 1.4.1.4). Catalysed by glutamate dehydrogenase (NADP+): HSBAA_61380, HSBAA_04470.
L-Glutamine => Ammonia. L-Glutamine + H2O <=> L-Glutamate + Ammonia (R00256, EC 3.5.1.2, 6.3.5.5). Catalysed by glutaminase: HSBAA_38620; carbamoyl-phosphate synthase large subunit: HSBAA_05270, HSBAA_05280; carbamoyl-phosphate synthase small subunit: carA.
Urea => Ammonia + HCO3-. Urea + 2 H2O <=> HCO3- + 2 Ammonia (R13420, EC 3.5.1.5). Catalysed by urease subunit beta: HSBAA_62250; urease subunit gamma: ureA (HSBAA_62260).
2-Oxoglutarate => L-Glutamate. L-Alanine + 2-Oxoglutarate <=> Pyruvate + L-Glutamate (R00258, EC 2.6.1.2). Catalysed by alanine-synthesizing transaminase: HSBAA_17980.

## Modules complete in this genome
Arginine biosynthesis, ornithine => arginine (M00844)
